L-proline biosynthesis in Tamilnaduibacter salinus

Class: Amino-acid biosynthesis. Proteins placed by automatic annotation (unreviewed entries).

Sub-pathway: L-glutamate 5-semialdehyde from L-glutamate
Step 1 of 2: glutamate 5-kinase (EC 2.7.2.11). Genes: proB (CF392_12330, A0A2A2I1Z5)
  L-glutamate + ATP = L-glutamyl 5-phosphate + ADP [RHEA:14877]
Step 2 of 2: glutamate-5-semialdehyde dehydrogenase (EC 1.2.1.41). Genes: proA (CF392_07830, A0A2A2I2R7)
  L-glutamate 5-semialdehyde + phosphate + NADP(+) = L-glutamyl 5-phosphate + NADPH + H(+) [RHEA:19541]

Sub-pathway: L-proline from L-glutamate 5-semialdehyde
Step 1 of 1: pyrroline-5-carboxylate reductase (EC 1.5.1.2). Genes: proC (CF392_11115, A0A2A2I2U1)
  L-proline + NAD(+) = (S)-1-pyrroline-5-carboxylate + NADH + 2 H(+) [RHEA:14105]
  L-proline + NADP(+) = (S)-1-pyrroline-5-carboxylate + NADPH + 2 H(+) [RHEA:14109]
